Organism: Raphanus sativus
Source: PlantRegMap
Method: promoter motif matches that lie in conserved elements or pass the FunTFBS conservation filter

Targets with a functional binding site (FunTFBS) (14):
Rsa1.0_03783.1_g00003.1, Rsa1.0_02269.1_g00003.1, Rsa1.0_00253.1_g00033.1, Rsa1.0_02406.1_g00008.1, Rsa1.0_02406.1_g00003.1, Rsa1.0_01012.1_g00003.1, Rsa1.0_03418.1_g00004.1, Rsa1.0_06858.1_g00002.1, Rsa1.0_03589.1_g00001.1, Rsa1.0_00284.1_g00029.1, Rsa1.0_00476.1_g00038.1, Rsa1.0_02527.1_g00002.1, Rsa1.0_00419.1_g00022.1, Rsa1.0_03189.1_g00001.1

Targets with a motif in a conserved element (88):
Rsa1.0_00358.1_g00002.1, Rsa1.0_06532.1_g00001.1, Rsa1.0_03321.1_g00005.1, Rsa1.0_00179.1_g00059.1, Rsa1.0_00089.1_g00047.1, Rsa1.0_00135.1_g00003.1, Rsa1.0_01094.1_g00005.1, Rsa1.0_01947.1_g00001.1, Rsa1.0_03689.1_g00003.1, Rsa1.0_01214.1_g00016.1, Rsa1.0_01382.1_g00007.1, Rsa1.0_00810.1_g00002.1, Rsa1.0_00046.1_g00031.1, Rsa1.0_01094.1_g00006.1, Rsa1.0_00462.1_g00001.1, Rsa1.0_01121.1_g00004.1, Rsa1.0_04085.1_g00001.1, Rsa1.0_00757.1_g00008.1, Rsa1.0_01082.1_g00001.1, Rsa1.0_00034.1_g00005.1, Rsa1.0_00055.1_g00004.1, Rsa1.0_01600.1_g00005.1, Rsa1.0_00582.1_g00005.1, Rsa1.0_00077.1_g00020.1, Rsa1.0_03762.1_g00004.1,
Rsa1.0_01061.1_g00017.1, Rsa1.0_00034.1_g00046.1, Rsa1.0_00865.1_g00007.1, Rsa1.0_01957.1_g00002.1, Rsa1.0_02375.1_g00005.1, Rsa1.0_00960.1_g00011.1, Rsa1.0_00581.1_g00005.1, Rsa1.0_01320.1_g00005.1, Rsa1.0_01203.1_g00001.1, Rsa1.0_05943.1_g00002.1, Rsa1.0_00662.1_g00003.1, Rsa1.0_01669.1_g00003.1, Rsa1.0_00213.1_g00020.1, Rsa1.0_00388.1_g00007.1, Rsa1.0_00055.1_g00051.1, Rsa1.0_01662.1_g00004.1, Rsa1.0_00556.1_g00034.1, Rsa1.0_01638.1_g00005.1, Rsa1.0_02283.1_g00001.1, Rsa1.0_03695.1_g00004.1, Rsa1.0_00576.1_g00026.1, Rsa1.0_02295.1_g00006.1, Rsa1.0_00293.1_g00015.1, Rsa1.0_00385.1_g00014.1, Rsa1.0_04002.1_g00004.1,
Rsa1.0_00426.1_g00015.1, Rsa1.0_05105.1_g00003.1, Rsa1.0_01963.1_g00002.1, Rsa1.0_00473.1_g00020.1, Rsa1.0_06652.1_g00001.1, Rsa1.0_02303.1_g00006.1, Rsa1.0_00690.1_g00005.1, Rsa1.0_00902.1_g00005.1, Rsa1.0_02811.1_g00005.1, Rsa1.0_02353.1_g00002.1, Rsa1.0_00387.1_g00006.1, Rsa1.0_00100.1_g00034.1, Rsa1.0_01183.1_g00003.1, Rsa1.0_04758.1_g00004.1, Rsa1.0_02496.1_g00003.1, Rsa1.0_00816.1_g00022.1, Rsa1.0_01436.1_g00003.1, Rsa1.0_01027.1_g00008.1, Rsa1.0_05804.1_g00002.1, Rsa1.0_00243.1_g00018.1, Rsa1.0_01749.1_g00008.1, Rsa1.0_00213.1_g00006.1, Rsa1.0_00582.1_g00019.1, Rsa1.0_00020.1_g00055.1, Rsa1.0_01121.1_g00005.1,
Rsa1.0_00052.1_g00003.1, Rsa1.0_01182.1_g00008.1, Rsa1.0_01164.1_g00004.1, Rsa1.0_01016.1_g00021.1, Rsa1.0_00339.1_g00034.1, Rsa1.0_02529.1_g00002.1, Rsa1.0_04499.1_g00001.1, Rsa1.0_00915.1_g00014.1, Rsa1.0_00093.1_g00004.1, Rsa1.0_02588.1_g00008.1, Rsa1.0_05977.1_g00002.1, Rsa1.0_01004.1_g00002.1, Rsa1.0_00582.1_g00018.1

Regulon: Rsa1.0_00315.1_g00008.1 targets
